# Pseudomonas syringae MUP17

Carbohydrate-active enzymes of this genome, by CAZy family (locus or protein name [GenBank protein]).
Taxonomy ID: 317
Lineage: cellular organisms; Bacteria; Pseudomonadati; Pseudomonadota; Gammaproteobacteria; Pseudomonadales; Pseudomonadaceae; Pseudomonas; group; Pseudomonas syringae group genomosp. 1; Pseudomonas syringae
Glycoside Hydrolases (GH) in 41 proteins; GlycosylTransferases (GT) in 50 proteins; Polysaccharide Lyases (PL) in 7 proteins; Carbohydrate Esterases (CE) in 2 proteins; Auxiliary Activitys (AA) in 1 proteins; Carbohydrate-Binding Modules (CBM) in 9 proteins

GH1 (1): OQB66_13100 [UZS70550.1]
GH3 (5): OQB66_14895 [UZS70875.1]; OQB66_14275 [UZS70761.1]; OQB66_08865 [UZS75201.1]; OQB66_19250 (BglX) [UZS71683.1]; OQB66_15585 (NagZ) [UZS71004.1]
GH10 (1): OQB66_21745 [UZS72146.1]
GH13 (4): OQB66_12295 [UZS75053.1]; OQB66_14075 [UZS70723.1]; OQB66_12300 (TreS) [UZS75054.1]; OQB66_13285 (TreS) [UZS70586.1]
GH15 (2): OQB66_11285 [UZS74864.1]; OQB66_14030 [UZS70715.1]
GH17+GT2 (1): OQB66_06690 [UZS74009.1]
GH18+CBM12 (1): OQB66_23260 [UZS72425.1]
GH19 (2): OQB66_08665 [UZS74366.1]; OQB66_22295 [UZS72242.1]
GH23 (4): OQB66_06375 (MltF) [UZS75185.1]; OQB66_05995 [UZS73877.1]; OQB66_15650 [UZS71017.1]; OQB66_10205 [UZS74657.1]
GH23+CBM50+CBM50+CBM50 (1): OQB66_08765 [UZS74385.1]
GH32 (1): OQB66_03885 [UZS73481.1]
GH33 (1): OQB66_16790 [UZS71234.1]
GH39 (1): OQB66_15705 [UZS71028.1]
GH68 (2): OQB66_10415 [UZS74697.1]; OQB66_03845 [UZS73474.1]
GH73 (1): OQB66_16605 (FlgJ) [UZS71199.1]
GH77 (1): OQB66_14070 (MalQ) [UZS70722.1]
GH102 (1): OQB66_04540 [UZS73603.1]
GH103 (2): OQB66_21035 [UZS72014.1]; OQB66_21065 (MltB) [UZS72020.1]
GH128 (1): OQB66_14265 [UZS70759.1]
GH186 (2): OQB66_24895 [UZS72717.1]; OQB66_01875 [UZS73112.1]
GHnc (3): OQB66_03995 [UZS73503.1]; OQB66_07860 (MltG) [UZS74217.1]; OQB66_21060 [UZS72019.1]
GT2 (14): OQB66_13050 (ArnC) [UZS70541.1]; OQB66_10590 [UZS74732.1]; OQB66_15305 [UZS70948.1]; OQB66_04710 [UZS73632.1]; OQB66_16585 [UZS71195.1]; OQB66_15285 [UZS70944.1]; OQB66_02165 [UZS73169.1]; OQB66_05775 [UZS73834.1]; OQB66_04735 [UZS73637.1]; OQB66_04680 [UZS73627.1]; OQB66_25000 [UZS72737.1]; OQB66_14105 [UZS70729.1]; OQB66_05380 (Alg8) [UZS75175.1]; OQB66_01880 (MdoH) [UZS73113.1]
GT2+GT2 (3): OQB66_04715 [UZS73633.1]; OQB66_16590 [UZS71196.1]; OQB66_04685 [UZS73628.1]
GT4 (10): OQB66_05105 [UZS73708.1]; OQB66_02655 [UZS73262.1]; OQB66_15700 [UZS71027.1]; OQB66_15715 [UZS71030.1]; OQB66_15315 [UZS70950.1]; OQB66_15310 [UZS70949.1]; OQB66_13110 [UZS70552.1]; OQB66_15710 [UZS71029.1]; OQB66_15320 [UZS70951.1]; OQB66_02620 [UZS73255.1]
GT5 (1): OQB66_14060 (GlgA) [UZS70720.1]
GT9 (2): OQB66_02610 (WaaF) [UZS73253.1]; OQB66_02615 (WaaC) [UZS73254.1]
GT19 (1): OQB66_06810 (LpxB) [UZS74033.1]
GT28 (1): OQB66_19815 (MurG) [UZS71792.1]
GT30 (1): OQB66_02720 (WaaA) [UZS73275.1]
GT32 (2): OQB66_19490 [UZS71730.1]; OQB66_05325 [UZS73750.1]
GT35 (1): OQB66_01860 [UZS73109.1]
GT51 (4): OQB66_02005 [UZS73137.1]; OQB66_23110 (MtgA) [UZS72396.1]; OQB66_21185 (PbpC) [UZS72041.1]; OQB66_04315 (MrcB) [UZS73565.1]
GT73 (1): OQB66_12330 [UZS75060.1]
GT83 (1): OQB66_13065 (ArnT) [UZS70544.1]
GT104 (1): OQB66_17425 (EarP) [UZS71348.1]
GT119 (2): OQB66_19820 (FtsW) [UZS75287.1]; OQB66_21070 (RodA) [UZS75300.1]
GTnc (4): OQB66_16720 [UZS71220.1]; OQB66_02670 [UZS73265.1]; OQB66_12055 [UZS75006.1]; OQB66_05205 [UZS73728.1]
PL1 (2): OQB66_19215 [UZS71678.1]; OQB66_18445 [UZS71536.1]
PL3 (1): OQB66_05970 [UZS73872.1]
PL5 (1): OQB66_05350 [UZS73755.1]
PL7 (2): OQB66_02550 [UZS73242.1]; OQB66_16105 [UZS71104.1]
PL9 (1): OQB66_04390 [UZS75165.1]
CE4 (1): OQB66_09020 (PuuE) [UZS74431.1]
CE11 (1): OQB66_19785 (LpxC) [UZS71786.1]
AA10 (1): OQB66_13480 [UZS75232.1]
CBM48+GH13 (3): OQB66_14065 (TreZ) [UZS70721.1]; OQB66_12305 (GlgB) [UZS75055.1]; OQB66_14085 (GlgX) [UZS70725.1]
CBM50 (4): OQB66_00085 [UZS72780.1]; OQB66_24195 (LysM) [UZS72592.1]; OQB66_06895 [UZS74048.1]; OQB66_02860 [UZS73300.1]